Organism: Limosilactobacillus reuteri subsp. reuteri. Proteins placed by automatic annotation (unreviewed entries).

Member: maltose epimerase (EC 5.1.3.21). Genes: Lreu_1538 (A5VLQ9)
  alpha-maltose = beta-maltose [RHEA:21228]

Pathway: hexose metabolism (carbohydrate metabolism) in Limosilactobacillus reuteri subsp. reuteri.
